Pyridoxine 5'-phosphate biosynthesis in Hankyongella ginsenosidimutans

Class: Cofactor biosynthesis. Proteins placed by automatic annotation (unreviewed entries).

Sub-pathway: pyridoxine 5'-phosphate from D-erythrose 4-phosphate
Step 4 of 5: 4-hydroxythreonine-4-phosphate dehydrogenase (EC 1.1.1.262). Genes: pdxA (E6W36_13910, A0A4D7CCB0)
  4-(phosphooxy)-L-threonine + NAD(+) = 3-amino-2-oxopropyl phosphate + CO2 + NADH [RHEA:32275]
